Organism: Solanum tuberosum
Source: PotatoCyc table of 20230103 (computationally predicted pathway/genome database)

Reactions in order:
1. thiosulfate + hydrogen cyanide => 2 H+ + sulfite + thiocyanate (EC 2.8.1.1; location: periplasm (sensu Gram-negative Bacteria), cytosol)
   enzyme: thiosulfate sulfurtransferase, encoded by Soltu.DM.02G018470, Soltu.DM.02G023240, Soltu.DM.02G023690, Soltu.DM.07G028560

Genes (4): Soltu.DM.02G018470, Soltu.DM.02G023240, Soltu.DM.02G023690, Soltu.DM.07G028560

The pathway described above is: thiosulfate disproportionation IV (rhodanese)

Identifier: PWY-5350
Pathway class: Thiosulfate Disproportionation
Evidence in the reference record: experimental

Summary (from the reference record of this pathway):
Cyanide may be produced in plants during a number of biochemical processes including cyanogenic glucoside degradation and ethene biosynthesis I (plants) (rev in ). Cyanide is quite toxic and plants need mechanisms to protect themselves from this compound. β-cyanoalanine synthases appear to play a primary role in cyanide detoxification in plants (shown in the cyanide degradation pathway), however, other mechansims, such as the thiosulfanate disproportionation depicted in this pathway, may also be part of the cyanide detoxification process. Although the majority of cyanide may be actively metabolised by plants, cyanide may also contribute to the regulation of several plant processes such as ethylene biosynthesis, nitrate assimiliation, and seed germination. Arabidopsis plants have been shown to have thiosulfate sulfurtransferase activity that increases during the 5th and 6th week of the plant growth period [PMID 17408957]. Several sulfurtransferase enzymes have been shown to accept thiosulfate as a substrate in vitro, including ST1 (3-mercaptopyruvate sulfurtransferase), ST2 (3-mercaptopyruvate sulfurtransferase), and ST16 (sulfurtransferase), however, based on their low activity with this substrate, these are not good candidates for participating in this pathway in vivo [PMID 12482606, 10951223]. However, STR18 shows a high degree of activity in vitro [PMID 12482606] and its expression levels are only detectable in 5 and 6 week-old plants, closely matching the rise in thiosulfate sulfurtransferase activity observed in mature plants [PMID 17408957].
